Toluene degradation - Mycolicibacterium smegmatis MC2 155
KEGG pathway msm00623
Organism: Mycolicibacterium smegmatis MC2 155 (Prokaryotes > Bacteria > Actinomycetota > Mycolicibacterium)
Projected from a reference pathway through KEGG orthologs, so not all of it need apply to this organism.
Class: Metabolism > Xenobiotics biodegradation and metabolism

Reactions
4-Methylcatechol => 3-Methyl-cis,cis-hexadienedioate. 4-Methylcatechol + Oxygen <=> 3-Methyl-cis,cis-hexadienedioate (R05299, EC 1.13.11.1). Catalysed by catechol 1,2-dioxygenase: catA (MSMEG_1911).
3-Chloro-2-methyldienelactone => 3-Chloro-2-methylmaleylacetate. 3-Chloro-2-methyldienelactone + H2O <=> 3-Chloro-2-methylmaleylacetate (R09220, EC 3.1.1.45). Catalysed by carboxymethylenebutenolidase: MSMEG_2444.
2-Chloro-5-methyl-cis-dienelactone => 2-Chloro-5-methylmaleylacetate. 2-Chloro-5-methyl-cis-dienelactone + H2O <=> 2-Chloro-5-methylmaleylacetate (R09222, EC 3.1.1.45). Catalysed by carboxymethylenebutenolidase: MSMEG_2444.
2-Chloro-5-methylmaleylacetate => 5-Methylmaleylacetate. 2-Chloro-5-methylmaleylacetate + NADH + H+ <=> 5-Methylmaleylacetate + NAD+ + Hydrochloric acid (R09223, EC 1.3.1.32). Catalysed by maleylacetate reductase: MSMEG_6712.
5-Methylmaleylacetate => 2-Methyl-3-oxoadipate. 5-Methylmaleylacetate + NADH + H+ <=> 2-Methyl-3-oxoadipate + NAD+ (R09224, EC 1.3.1.32). Catalysed by maleylacetate reductase: MSMEG_6712.

Other genes on the map
MSMEG_2034
MSMEG_4039
MSMEG_4165
